RNA processing > pre-mRNA splicing > spliceosome-associated non-snRNP factor activities > splicing factor (RSZ21/22)
Helianthus annuus, MapMan bin assignment (PLAZA 5.0)

Identifier: 16.2.6.4
Parent bin: RNA processing > pre-mRNA splicing > spliceosome-associated non-snRNP factor activities

Genes assigned to this bin (4):
- HanXRQChr06g0174141
- HanXRQChr17g0570191
- HanXRQChr10g0296811
- HanXRQChr12g0354121
